Pathway: Nonribosomal peptide structures - Streptomyces coeruleorubidus
KEGG pathway scoe01054
Organism: Streptomyces coeruleorubidus (Prokaryotes > Bacteria > Actinomycetota > Streptomyces)
Derived from the reference map by orthology, which does not show that the pathway is active here.
Class: Metabolism > Metabolism of terpenoids and polyketides

[Genes]
CP976_01975: amino acid racemase [K01779; EC 5.1.1.13]
